Lysine degradation II

Organism: Brassica oleracea
Source: Plant Reactome R-BOL-1119365

Inferred computationally, by protein orthology, from the curated rice pathway; names of forms and residue numbers follow that pathway's proteins.

Parent pathway: Amino acid catabolism

Steps, following the curated links (steps without a link are placed after those that make their inputs):

Step 1: NADPH + L-Lys + alpha-ketoglutarate-----> SACN + H2O + NADP+
Inputs: 2OG [mitochondrial matrix] + L-Lys [mitochondrial matrix] + NADPH [mitochondrial matrix]
Outputs: H2O + NADP+ [mitochondrial matrix] + SACN [mitochondrial matrix]
Enzyme or catalyst: Homologues of LKR/SDH [mitochondrion], saccharopine dehydrogenase (NADP+, L-lysine-forming) activity (EC 1.5.1.8)
Where:
  2OG = 2-oxoglutarate(2-)
  L-Lys = L-lysinium(1+)
  SACN = L-saccharopinate(1-)
  Homologues of LKR/SDH = any of LOC106310570, Bo7g116020, LOC106305178

Step 2: Saccharopine ---> 2-aminoadipate-6-semialdehyde
Inputs: H2O + SACN [plastid] + NAD+ [plastid stroma]
Outputs: 2-aminoadipate-6-semialdehyde [plastid] + L-Glu [plastid stroma] + NADH [plastid stroma]
Enzyme or catalyst: LOC106296961 [plastid], saccharopine dehydrogenase (NAD+, L-glutamate-forming) activity (EC 1.5.1.9)
Where:
  2-aminoadipate-6-semialdehyde = allysine
  L-Glu = L-glutamate(1-)

Step 3: 2-aminoadipate-6-semialdehyde + NAD + H2O ---> alpha-aminoadipate + NADH
Inputs: H2O + 2-aminoadipate-6-semialdehyde [mitochondrial matrix] + NAD+ [mitochondrial matrix]
Outputs: alpha-aminoadipate [mitochondrial matrix] + NADH [mitochondrial matrix]
Enzyme or catalyst: LOC106336455 [mitochondrial matrix], L-aminoadipate-semialdehyde dehydrogenase [NAD(P)+] activity (EC 1.2.1.31)
Where:
  alpha-aminoadipate = 2-aminoadipic acid

Step 4: 2-ketoadipate + lipoamide ---> S-glutaryldihydroliopamide + CO2
Inputs: 2-OA + LIPAM
Outputs: S-glutaryldihydrolipoamide + CO2
Takes place in: mitochondrial matrix
Enzyme or catalyst: Homologues of 2-oxoglutarate dehydrogenase E1 component, oxoglutarate dehydrogenase (succinyl-transferring) activity (EC 1.2.4.2)
Where:
  2-OA = 2-oxoadipate(2-)
  LIPAM = lipoamide
  S-glutaryldihydrolipoamide = S(8)-glutaryldihydrolipoamide
  Homologues of 2-oxoglutarate dehydrogenase E1 component = any of LOC106334854, LOC106300115, LOC106318243
Leads to: step 5

Step 5: S-glutaryldihydrolipoamide + succinyl-CoA ----> Glutaryl-CoA + S-succinyldihydrolipoamide
Inputs: S-glutaryldihydrolipoamide + SUCC-CoA
Outputs: S-succinyldihydrolipoamide + GL-CoA
Takes place in: mitochondrial matrix
Enzyme or catalyst: Homologues of 2-oxoglutarate dehydrogenase E2 component, dihydrolipoyllysine-residue succinyltransferase activity (EC 2.3.1.61)
Where:
  SUCC-CoA = succinyl-CoA(5-)
  S-succinyldihydrolipoamide = S(8)-succinyldihydrolipoamide
  GL-CoA = glutaryl-CoA(5-)
  Homologues of 2-oxoglutarate dehydrogenase E2 component = any of LOC106309608, Bo9g119120, LOC106328550

Genes (11): Bo7g116020, Bo9g119120, LOC106296961, LOC106300115, LOC106305178, LOC106309608, LOC106310570, LOC106318243, LOC106328550, LOC106334854, LOC106336455